Glycolysis in Streptomyces coelicolor A3(2)

Class: Carbohydrate degradation. Proteins placed by automatic annotation (unreviewed entries).

Sub-pathway: D-glyceraldehyde 3-phosphate from glycerone phosphate
Step 1 of 1: triose-phosphate isomerase (EC 5.3.1.1). Genes: SCO0578 (Q9RJR2)
  D-glyceraldehyde 3-phosphate = dihydroxyacetone phosphate [RHEA:18585]

Sub-pathway: pyruvate from D-glyceraldehyde 3-phosphate
Step 5 of 5: pyruvate kinase (EC 2.7.1.40). Genes: pyk2 (SCO5423, Q9L299), pyk1 (SCO2014, Q9S2I9)
  pyruvate + ATP = phosphoenolpyruvate + ADP + H(+) [RHEA:18157]
